Sulfur relay system - Fervidibacter sacchari
KEGG pathway fsh04122
Organism: Fervidibacter sacchari (Prokaryotes > Bacteria > Bacteria incertae sedis > Fervidibacter)
Genes are placed on KEGG's reference pathway by orthology. The organism may not use every step.
Class: Genetic Information Processing > Folding, sorting and degradation

Interactions and regulation (reference wiring, genes placed by orthology)
nifS/Q2T83_18175 [iscS] activates Q2T83_04590 [TST]/Q2T83_05515 [TST].
Q2T83_07035 [moaD]/Q2T83_16920 [moaD]/Q2T83_03260 [moaX] binds moeB/Q2T83_13255 [moeB].
Q2T83_07035 [moaD]/Q2T83_16920 [moaD]/Q2T83_03260 [moaX] activates Q2T83_03260 [moaX].
nifS/Q2T83_18175 [iscS] activates moeB/Q2T83_13255 [moeB].
nifS/Q2T83_18175 [iscS] activates thiI.

Genes
nifS (Q2T83_02935): cysteine desulfurase NifS [K04487; EC 2.8.1.7]
Q2T83_18175: cysteine desulfurase family protein [K04487; EC 2.8.1.7]
Q2T83_04590: sulfurtransferase [K01011; EC 2.8.1.1, 2.8.1.2]
Q2T83_05515: sulfurtransferase [K01011; EC 2.8.1.1, 2.8.1.2]
mnmA (Q2T83_05910): tRNA 2-thiouridine(34) synthase MnmA [K00566; EC 2.8.1.13]
moaA (Q2T83_04170): GTP 3',8-cyclase MoaA [K03639; EC 4.1.99.22]
Q2T83_07035: MoaD/ThiS family protein [K03636]
Q2T83_16920: MoaD/ThiS family protein [K03636]
Q2T83_03260: molybdenum cofactor biosynthesis protein MoaE [K21142; EC 2.8.1.12]
Q2T83_13255: HesA/MoeB/ThiF family protein [K21029; EC 2.7.7.80]
moeB (Q2T83_13335): molybdopterin-synthase adenylyltransferase MoeB [K21147; EC 2.7.7.80, 2.7.7.-, 2.8.1.11, 2.8.1.-]
moaC (Q2T83_11970): cyclic pyranopterin monophosphate synthase MoaC [K03637; EC 4.6.1.17]
Q2T83_13975: molybdopterin-binding protein [K03638; EC 2.7.7.75]
thiI (Q2T83_17630): tRNA uracil 4-sulfurtransferase ThiI [K03151; EC 2.8.1.4]
Q2T83_13935: MoaD/ThiS family protein [K03154]
